# Photosynthesis > photophosphorylation > cytochrome b6/f complex > assembly

Organism: Zea mays
Source: MapMan bin assignment (MapMan store resource 537)

Photosynthesis > photophosphorylation > cytochrome b6/f complex > assembly > CCB cytochrome b6 maturation system (system IV) (4):
LOC100194324, LOC100278550, LOC109943949, LOC100382482

Photosynthesis > photophosphorylation > cytochrome b6/f complex > assembly > CCS cytochrome f/c6 maturation system (system II) (5):
ccsA, LOC100275725, LOC103647117, Zm00001d052902, Zm00001d053582

Photosynthesis > photophosphorylation > cytochrome b6/f complex > assembly > assembly factor (HCF153) (2):
LOC100277443, LOC103636299

Photosynthesis > photophosphorylation > cytochrome b6/f complex > assembly > assembly factor (HCF222) (1):
LOC100277088

Photosynthesis > photophosphorylation > cytochrome b6/f complex > assembly > assembly factor (HCF164) (2):
- LOC100285864 (thiol disulfide interchange protein txlA)
- Zm00001d034187

Photosynthesis > photophosphorylation > cytochrome b6/f complex > assembly > assembly factor (DAC) (1):
LOC100277981

Identifier: 1.1.2.9
Parent bin: Photosynthesis > photophosphorylation > cytochrome b6/f complex
Child terms with annotated genes: Photosynthesis > photophosphorylation > cytochrome b6/f complex > assembly > CCB cytochrome b6 maturation system (system IV) (4); Photosynthesis > photophosphorylation > cytochrome b6/f complex > assembly > CCS cytochrome f/c6 maturation system (system II) (5); Photosynthesis > photophosphorylation > cytochrome b6/f complex > assembly > assembly factor (HCF153) (2); Photosynthesis > photophosphorylation > cytochrome b6/f complex > assembly > assembly factor (HCF222) (1); Photosynthesis > photophosphorylation > cytochrome b6/f complex > assembly > assembly factor (HCF164) (2); Photosynthesis > photophosphorylation > cytochrome b6/f complex > assembly > assembly factor (DAC) (1)
